One subsystem of EMBL GEMs Clostridium chromiireducens DSM 23318, a genome-scale metabolic model of Clostridium chromiireducens DSM 23318: 4 reactions and 4 genes.
The model file names no subsystems; reactions are grouped by the subsystem or pathway that their identifiers have in BiGG, VMH, KEGG or MetaCyc, so a group may be only a fragment of its pathway.

reaction | equation | compartment | EC | gene rule | PMID
Adenylate kinase (Inorganic triphosphate) | AMP + Inorganic triphosphate <-> ADP + Diphosphate | cytosol | 2.7.4.3 | WP_079437650.1 | -
CMP deaminase | CMP + H+ + H2O -> Ammonium + UMP | cytosol | 3.5.4.12 | WP_079438913.1 | -
CTP synthase  NH3 | ATP + Ammonium + UTP -> ADP + CTP + 2 H+ + Phosphate | cytosol | 6.3.4.2 | WP_079438924.1 | -
5-Methylcytosine aminohydrolase | H+ + H2O + 5-Methylcytosine <-> Ammonium + Thymine | cytosol | 3.5.4.1 | WP_079438109.1 | -

Genes: WP_079437650.1, WP_079438913.1, WP_079438924.1, WP_079438109.1

Subsystem: Nucleotide Metabolism